(R)-mevalonate biosynthesis in Aspergillus avenaceus

Class: Metabolic intermediate biosynthesis. Proteins placed by automatic annotation (unreviewed entries).

Sub-pathway: (R)-mevalonate from acetyl-CoA
Step 3 of 3: hydroxymethylglutaryl-CoA reductase (NADPH) (EC 1.1.1.34). Genes: BDV25DRAFT_168546 (A0A5N6TPS8)
  (R)-mevalonate + 2 NADP(+) + CoA = (3S)-3-hydroxy-3-methylglutaryl-CoA + 2 NADPH + 2 H(+) [RHEA:15989]
